A pathway in Pan troglodytes.

How the pathway is wired (the order is not curated; it follows the arrows of the diagram):
1. THF <=> 5,10-Methylene-THF (catalysed by ALDH1L1)
2. THF <=> 5-Methyl THF (catalysed by MTR)
3. 5,10-Methylene-THF -> [Nucleotide synthesis]
4. 5,10-Methylene-THF <-> 5-Methyl THF (catalysed by MTHFR)
5. Methylated DNA is linked to DNA (promoted by Methyltransferases)
6. Folate -> 5-Methyl THF
7. Folate -> CREB1 [nucleus] (dashed line)
8. CREB1 [nucleus] -> CEBPB [nucleus]
9. CEBPB [nucleus] -> ALDH1L1 [nucleus]
10. CEBPB [nucleus] -> ALDH1A1 [nucleus]
11. Ethanol <-> Acetaldehyde [mitochondria] (catalysed by ADH5 [mitochondria], CYP2E1 [mitochondria])
12. Ethanol -> CYP2E1 [nucleus] (dashed line)
13. Acetaldehyde [mitochondria] <-> Acetate (catalysed by ALDH1A1 [mitochondria])
14. Cystathionine <-> Cysteine
15. Homocysteine <-> Cystathionine (catalysed by CBS)
16. Homocysteine <-> Methionine (catalysed by MTR)
17. Methionine <-> SAM
18. SAM <-> SAH
19. SAM -| CYP2E1 [mitochondria]
20. SAH <-> Homocysteine

Members (9): ALDH1A1, MTR, CEBPB, CYP2E1, ADH5, CREB1, ALDH1L1, MTHFR, CBS

Compounds: THF, Cystathionine, Methionine, SAM, Acetaldehyde, Acetate, SAH, Homocysteine, Folate, 5,10-Methylene-THF, Ethanol, 5-Methyl THF, Cysteine

This is the pathway: Folate-alcohol and cancer pathway hypotheses
Organism: Pan troglodytes. WikiPathways WP1589.
This pathway was inferred from Homo sapiens pathway WP1589.gpml (WP1589_r141725) with a 100.0% conversion rate.
Classified as: cancer pathway; oral cavity cancer; disease pathway

As described in Hwang, et al., "The interaction of folate and alcohol consumption has been shown to have an antagonistic effect on the risk of oral cancer. Studies have demonstrated that increased intake of folate decreases the risk of oral cancer, while greater alcohol consumption has an opposite effect." This pathway is a hypothetical model for a causal role for P450 2E1 (CYP2E1) and aldehyde dehydrogenase 1 (ALDH1) in oral cancers, implicating folate (via SAM) and alcohol.

Linked pathways: Nucleotide synthesis
Diagram labels: Non-competitive inhibition; Nucleus
References:
- Hwang PH et al. (2012) Alcohol intake and folate antagonism via CYP2E1 and ALDH1: effects on oral carcinogenesis. Med Hypotheses. PMID 22100631